One subsystem of AGORA2 Porphyromonas uenonis DSM 23387, a genome-scale metabolic model of Porphyromonas uenonis DSM 23387, version 2.01: 3 reactions and 4 genes.
Reactions are grouped by the subsystem they have in other AGORA2 strains.

1. L-arabinose isomerase, EC 5.3.1.4
   L-arabinose ⇌ L-Ribulose  (cytoplasm)
   Genes: g.242244.CDS.1568

2. UDPglucoseNAD+ oxidoreductase, EC 1.1.1.22
   Water + 2 Nicotinamide adenine dinucleotide + UDPglucose ⇌ 3 proton + 2 Nicotinamide adenine dinucleotide - reduced + UDP-D-glucuronate  (cytoplasm)
   Genes: g.242244.CDS.260 or g.242244.CDS.952

3. xylose isomerase, EC 5.3.1.5
   aldehydo-D-xylose ⇌ D-xylulose  (cytoplasm)
   Genes: g.242244.CDS.998

Genes: g.242244.CDS.1568, g.242244.CDS.260, g.242244.CDS.952, g.242244.CDS.998

Subsystem: Pentose and glucuronate interconversions